CDP-diacylglycerol biosynthesis in Talaromyces pinophilus

Class: Phospholipid metabolism. Proteins placed by automatic annotation (unreviewed entries).

Sub-pathway: CDP-diacylglycerol from sn-glycerol 3-phosphate
Step 3 of 3: phosphatidate cytidylyltransferase (EC 2.7.7.41). Genes: TCE0_039r13222 (A0A6N4SLT4)
  a 1,2-diacyl-sn-glycero-3-phosphate + CTP + H(+) = a CDP-1,2-diacyl-sn-glycerol + diphosphate [RHEA:16229]

Not placed at a step:
Other members. Genes: TCE0_017f03642 (A0A6V8H3E8)
